Organism: Yersinia thracica. Proteins placed by automatic annotation (unreviewed entries).

Sub-pathway: (4-hydroxyphenyl)pyruvate from prephenate (NAD(+) route)
Step 1 of 1: prephenate dehydrogenase (EC 1.3.1.12); chorismate mutase (EC 5.4.99.5). Genes: tyrA (ERS008472_02133, A0A0T9PL73)
  prephenate + NAD(+) = 3-(4-hydroxyphenyl)pyruvate + CO2 + NADH [RHEA:13869]
  chorismate = prephenate [RHEA:13897]

Pathway: L-tyrosine biosynthesis (amino-acid biosynthesis) in Yersinia thracica.
